Organism: Pseudolactococcus piscium. Proteins placed by automatic annotation (unreviewed entries).

Member: fructose-bisphosphatase (EC 3.1.3.11). Genes: fbp (RU86_GL000359, A0A2A5RYW1)
  beta-D-fructose 1,6-bisphosphate + H2O = beta-D-fructose 6-phosphate + phosphate [RHEA:11064]
Member: glucose-6-phosphate isomerase (EC 5.3.1.9). Genes: pgi (RU86_GL001733, A0A2A5S3R8)
  alpha-D-glucose 6-phosphate = beta-D-fructose 6-phosphate [RHEA:11816]
Member: triose-phosphate isomerase (EC 5.3.1.1). Genes: tpiA (RU86_GL001539, A0A2A5S4X4)
  D-glyceraldehyde 3-phosphate = dihydroxyacetone phosphate [RHEA:18585]
Member: L-serine ammonia-lyase (EC 4.3.1.17). Genes: RU86_GL000892 (A0A2A5RVU8)
  L-serine = pyruvate + NH4(+) [RHEA:19169]

Pathway: gluconeogenesis (carbohydrate biosynthesis) in Pseudolactococcus piscium.
